GDP-glucose biosynthesis

Organism: Zea mays
Source: MaizeCyc Gramene table (computationally predicted pathway/genome database)

Identifier: PWY-5661
Pathway class: GDP-sugar Biosynthesis
Evidence in the reference record: experimental
References: PMID 13876631

Summary (from the reference record of this pathway):
About 50 different nucleoside diphosphate sugars have been isolated, and many of these have been shown to be intermediates in the biosynthesis of various types of complex carbohydrates [PMID 11082198]. These substances and the enzymes involved in their synthesis, i.e., the nueleoside diphosphate sugar pyrophosphorylases, have been found in many organisms, including microorganisms, plants and animals [PMID 6034677, 4880218, 4891956]. The biological synthesis of GDP-α-D-glucose was first described in 1961 in bovine mammary gland [PMID 13876631]. The authors found that it was synthesized from GTP and α-D-glucose 1-phosphate by the enzyme glucose-1-phosphate guanylyltransferase, which they partially purified. A similar enzyme was partially purified from human mast cell tumors [PMID 6034677]. That enzyme also had GDP-D-mannose pyrophosphorylase activity. Surprisingly, no further work has focused on this enzyme since the 1967 publication. A dimeric GDP-D-mannose pyrophosphorylase (EC 2.7.7.13) has been purified from pig liver, and was shown to have higher activity with GDP-α-D-glucose (assayed in the reverse direction) than with GDP-α-D-mannose [PMID 7688733]. The purified small subunit from that enzyme was able to catalyze the GDP-D-mannose pyrophosphorylase activity on its own, but had no activity with α-D-glucose 1-phosphate, prompting the authors to suggest that the (uncharacterized) large subunit may be responsible for the GDP-D-glucose pyrophosphorylase activity. This hypothesis has not been tested yet [PMID 11082198].

Reaction steps:
1. D-glucopyranose + ATP => D-glucopyranose 6-phosphate + ADP + H+ (EC 2.7.1.1, 2.7.1.2; GLUCOKIN-RXN)
   enzyme: Hexokinase, encoded by GBWI-63110, GBWI-63868, GBWI-75216, GBWI-76386, GBWI-76310, GBWI-56978
   enzyme: Glucokinase, encoded by GBWI-56135
2. D-glucopyranose 6-phosphate <=> α-D-glucopyranose 1-phosphate (EC 5.4.2.2; PHOSPHOGLUCMUT-RXN)
   enzyme: Phosphomannomutase, encoded by GBWI-66944, GBWI-58796, GBWI-58517, GBWI-66943
   enzyme: Phosphoglucomutase, encoded by GBWI-76839, GBWI-64829, GBWI-87211, GBWI-73191
3. H+ + α-D-glucopyranose 1-phosphate + GTP => GDP-α-D-glucose + diphosphate (EC 2.7.7.34; 2.7.7.34-RXN)
   enzyme: nucleotidyltransferase, encoded by GBWI-57374, GBWI-83513, GBWI-50748, GBWI-58293, GBWI-62409, GBWI-53340, GBWI-49185, GBWI-60798, GBWI-69563, GBWI-79874, GBWI-77789, GBWI-49214, GBWI-76609, GBWI-66809, GBWI-62013, GBWI-53752, GBWI-66019, GBWI-58048, GBWI-86127, GBWI-75785, GBWI-48657, GBWI-56773, GBWI-69237, GBWI-55674, GBWI-80233, GBWI-72571, GBWI-66165, GBWI-76774, GBWI-86966, GBWI-75221, GBWI-62131, GBWI-58097, GBWI-77926, GBWI-71366, GBWI-69967, GBWI-64155, GBWI-49363, GBWI-83619, GBWI-80802, GBWI-61492, GBWI-56237, GBWI-79024, GBWI-82813, GBWI-82383, GBWI-66331, GBWI-71722, GBWI-64948, GBWI-65754, GBWI-84429, GBWI-83242, GBWI-87339, GBWI-77240, GBWI-70825, GBWI-59878

Genes (69): GBWI-63110, GBWI-63868, GBWI-56135, GBWI-75216, GBWI-76386, GBWI-76310, GBWI-56978, GBWI-66944, GBWI-76839, GBWI-58796, GBWI-64829, GBWI-87211, GBWI-58517, GBWI-66943, GBWI-73191, GBWI-57374, GBWI-83513, GBWI-50748, GBWI-58293, GBWI-62409, GBWI-53340, GBWI-49185, GBWI-60798, GBWI-69563, GBWI-79874, GBWI-77789, GBWI-49214, GBWI-76609, GBWI-66809, GBWI-62013, GBWI-53752, GBWI-66019, GBWI-58048, GBWI-86127, GBWI-75785, GBWI-48657, GBWI-56773, GBWI-69237, GBWI-55674, GBWI-80233, GBWI-72571, GBWI-66165, GBWI-76774, GBWI-86966, GBWI-75221, GBWI-62131, GBWI-58097, GBWI-77926, GBWI-71366, GBWI-69967, GBWI-64155, GBWI-49363, GBWI-83619, GBWI-80802, GBWI-61492, GBWI-56237, GBWI-79024, GBWI-82813, GBWI-82383, GBWI-66331, GBWI-71722, GBWI-64948, GBWI-65754, GBWI-84429, GBWI-83242, GBWI-87339, GBWI-77240, GBWI-70825, GBWI-59878
